Ubiquinone biosynthesis in Pseudoprevotella muciniphila E39

Genome GCF_003265305.2 (Bacteroidota); 1 of 9 orthologous groups present.

- UbiG, 2-polyprenyl-6-hydroxyphenol methylase (COG2227; EC 2.1.1.222): C7Y71_RS03680 (WP_111899270.1, 311 aa), C7Y71_RS05280 (WP_111897341.1, 231 aa)
  a 3-(all-trans-polyprenyl)benzene-1,2-diol + S-adenosyl-L-methionine = a 2-methoxy-6-(all-trans-polyprenyl)phenol + S-adenosyl-L-homocysteine + H(+)
Not found in this genome: UbiC (COG3161), UbiA (COG0382), UbiD (COG0043), UbiX (COG0163), UbiH (COG0654), AarF (COG0661), COQ7 (COG2941), COQ4 (COG5031)
